AMP biosynthesis via de novo pathway in Candidatus Nanopelagicus abundans

Class: Purine metabolism. Proteins placed by automatic annotation (unreviewed entries).

Sub-pathway: AMP from IMP
Step 1 of 2: adenylosuccinate synthase (EC 6.3.4.4). Genes: purA (B1sIIB91_05620, A0A249L5U1)
  IMP + L-aspartate + GTP = N(6)-(1,2-dicarboxyethyl)-AMP + GDP + phosphate + 2 H(+) [RHEA:15753]
Step 2 of 2: adenylosuccinate lyase (EC 4.3.2.2). Genes: B1sIIB91_05615 (A0A249L5Y7)
  (2S)-2-[5-amino-1-(5-phospho-beta-D-ribosyl)imidazole-4-carboxamido]succinate = 5-amino-1-(5-phospho-beta-D-ribosyl)imidazole-4-carboxamide + fumarate [RHEA:23920]
  N(6)-(1,2-dicarboxyethyl)-AMP = fumarate + AMP [RHEA:16853]
